Organism: Cucumis sativus
Source: CucumberCyc enzyme list, placed on PMN pathways by enzyme name (computationally predicted pathway/genome database)

Steps:
1. a homogalacturonan + UDP-α-D-galacturonate => a homogalacturonan + UDP (EC 2.4.1.43)
   enzyme: UDP-D-galacturonate:1,4-a-poly-D-galacturonate 4-a-D-galacturonosyltransferase, encoded by Cucsa.198610, Cucsa.205260, Cucsa.059680, Cucsa.232430, Cucsa.139610, Cucsa.078020, Cucsa.084880, Cucsa.342110, Cucsa.002900, Cucsa.007320, Cucsa.157950, Cucsa.257890, Cucsa.388660, Cucsa.096860, Cucsa.362990, Cucsa.174740, Cucsa.099660, Cucsa.101770, Cucsa.180730, Cucsa.283880, Cucsa.285670, Cucsa.044420, Cucsa.300840
2. S-adenosyl-L-methionine + a homogalacturonan => methyl-esterified homogalacturonan + S-adenosyl-L-homocysteine + H+ (EC 2.1.1)
   no enzyme is linked to this step in the database

Genes (23): Cucsa.198610, Cucsa.205260, Cucsa.059680, Cucsa.232430, Cucsa.139610, Cucsa.078020, Cucsa.084880, Cucsa.342110, Cucsa.002900, Cucsa.007320, Cucsa.157950, Cucsa.257890, Cucsa.388660, Cucsa.096860, Cucsa.362990, Cucsa.174740, Cucsa.099660, Cucsa.101770, Cucsa.180730, Cucsa.283880, Cucsa.285670, Cucsa.044420, Cucsa.300840

This is the pathway homogalacturonan biosynthesis

Identifier: PWY-1061
Synonyms: pectin biosynthesis
Pathway class: Primary Cell Wall; Polysaccharide Biosynthesis
Linked pathways: UDP-α-D-galacturonate -> UDP-α-D-galacturonate biosynthesis II (from D-galacturonate) -> UDP-α-D-galacturonate biosynthesis I (from UDP-D-glucuronate)
Evidence in the reference record: experimental
References: PMID 11554482, 11553763, 10482684, 10805450, 15563616

Summary (from the reference record of this pathway):
Homogalacturonan (HGA) is a linear chain of 1,4-linked a-D-galacturonic acid residues in which some of the carboxyl groups are methyl esterified. HGA accounts for up to 60% of the pectin found in primary cell walls of all plants. To synthesize HGA, UDP-galacturonate is formed from UDP-glucuronate in the cytosol. UDP- galacturonate is then transported into the Golgi by a proposed UDP- galacturonate:UMP antiporter. The galacturonate residue is transferred onto a growing HGA chain. Some of the newly added galacturonate residues are methyl esterifed at the C-6 carboxyl group. Vesicles containing the newly synthesized HGA are targeted to and fuse with the plasmamembrane thereby releasing the HGA into the exocellular space for subsequent incorporation into the wall.
